Chromatin organisation > post-translational histone modification > histone methylation > arginine methylation > TDRD3-TOP3B methyl-arginine reader complex > reader component TDRD3
Lotus japonicus, MapMan bin assignment (MapMan store resource 543)

Identifier: 12.3.1.2.3.1
Parent bin: Chromatin organisation > post-translational histone modification > histone methylation > arginine methylation > TDRD3-TOP3B methyl-arginine reader complex

Genes assigned to this bin (1):
- lotjagi1g1v0202200
